One subsystem of EMBL GEMs Desulfacinum hydrothermale DSM 13146, a genome-scale metabolic model of Desulfacinum hydrothermale DSM 13146: 3 reactions and 5 genes.
The model file names no subsystems; reactions are grouped by the subsystem or pathway that their identifiers have in BiGG, VMH, KEGG or MetaCyc, so a group may be only a fragment of its pathway.

1. Acyl-CoA dehydrogenase (butanoyl-CoA), EC 1.3.99.2
   Crotonoyl-CoA + H+ + NADH -> Butanoyl-CoA + NAD+  (cytosol)
   Genes: WP_084057203.1 or WP_084058374.1

2. Acyl-CoA dehydrogenase (hexanoyl-CoA), EC 1.3.1.44
   H+ + Trans-Hex-2-enoyl-CoA + NADH -> Hexanoyl-CoA (n-C6:0CoA) + NAD+  (cytosol)
   Genes: WP_084058374.1

3. Fatty acid  CoA ligase  tetradecanoate
   ATP + CoA + Tetradecanoate (n-C14:0) -> AMP + Diphosphate + Tetradecanoyl-CoA (n-C14:0CoA)  (cytosol)
   Genes: WP_084055695.1 or WP_084055697.1 or WP_084056348.1

Genes: WP_084057203.1, WP_084058374.1, WP_084055695.1, WP_084055697.1, WP_084056348.1

Subsystem: Fatty Acid Degradation